Organism: Silvibacterium bohemicum. Proteins placed by automatic annotation (unreviewed entries).

Sub-pathway: IMP from 5-formamido-1-(5-phospho-D-ribosyl)imidazole-4-carboxamide
Step 1 of 1: IMP cyclohydrolase (EC 3.5.4.10); phosphoribosylaminoimidazolecarboxamide formyltransferase (EC 2.1.2.3). Genes: purH (HNQ77_000044, A0A841JL85)
  IMP + H2O = 5-formamido-1-(5-phospho-D-ribosyl)imidazole-4-carboxamide [RHEA:18445]
  (6R)-10-formyltetrahydrofolate + 5-amino-1-(5-phospho-beta-D-ribosyl)imidazole-4-carboxamide = 5-formamido-1-(5-phospho-D-ribosyl)imidazole-4-carboxamide + (6S)-5,6,7,8-tetrahydrofolate [RHEA:22192]

Sub-pathway: N(1)-(5-phospho-D-ribosyl)glycinamide from 5-phospho-alpha-D-ribose 1-diphosphate
Step 1 of 2: amidophosphoribosyltransferase (EC 2.4.2.14). Genes: purF (HNQ77_004409, A0A841K1G6)
  5-phospho-beta-D-ribosylamine + L-glutamate + diphosphate = 5-phospho-alpha-D-ribose 1-diphosphate + L-glutamine + H2O [RHEA:14905]
Step 2 of 2: phosphoribosylamine--glycine ligase (EC 6.3.4.13). Genes: purD (HNQ77_004927, A0A841K058)
  5-phospho-beta-D-ribosylamine + glycine + ATP = N(1)-(5-phospho-beta-D-ribosyl)glycinamide + ADP + phosphate + H(+) [RHEA:17453]

Sub-pathway: N(2)-formyl-N(1)-(5-phospho-D-ribosyl)glycinamide from N(1)-(5-phospho-D-ribosyl)glycinamide (10-formyl THF route)
Step 1 of 1: phosphoribosylglycinamide formyltransferase 1 (EC 2.1.2.2). Genes: purN (HNQ77_003598, A0A841JZ09)
  N(1)-(5-phospho-beta-D-ribosyl)glycinamide + (6R)-10-formyltetrahydrofolate = N(2)-formyl-N(1)-(5-phospho-beta-D-ribosyl)glycinamide + (6S)-5,6,7,8-tetrahydrofolate + H(+) [RHEA:15053]

Sub-pathway: 5-amino-1-(5-phospho-D-ribosyl)imidazole from N(2)-formyl-N(1)-(5-phospho-D-ribosyl)glycinamide
Step 1 of 2: phosphoribosylformylglycinamidine synthase (EC 6.3.5.3). Genes: purS (HNQ77_002649, A0A841JTG3), purL (HNQ77_004408, A0A841JYM6)
  N(2)-formyl-N(1)-(5-phospho-beta-D-ribosyl)glycinamide + L-glutamine + ATP + H2O = 2-formamido-N(1)-(5-O-phospho-beta-D-ribosyl)acetamidine + L-glutamate + ADP + phosphate + H(+) [RHEA:17129]
Step 1 of 2: phosphoribosylformylglycinamidine synthase (EC 6.3.5.3); glutaminase (EC 3.5.1.2). Genes: purQ (HNQ77_001258, A0A841JZA0)
  N(2)-formyl-N(1)-(5-phospho-beta-D-ribosyl)glycinamide + L-glutamine + ATP + H2O = 2-formamido-N(1)-(5-O-phospho-beta-D-ribosyl)acetamidine + L-glutamate + ADP + phosphate + H(+) [RHEA:17129]
  L-glutamine + H2O = L-glutamate + NH4(+) [RHEA:15889]
Step 2 of 2: phosphoribosylformylglycinamidine cyclo-ligase (EC 6.3.3.1). Genes: purM (HNQ77_003599, A0A841K4V4)
  2-formamido-N(1)-(5-O-phospho-beta-D-ribosyl)acetamidine + ATP = 5-amino-1-(5-phospho-beta-D-ribosyl)imidazole + ADP + phosphate + H(+) [RHEA:23032]

Sub-pathway: 5-amino-1-(5-phospho-D-ribosyl)imidazole-4-carboxylate from 5-amino-1-(5-phospho-D-ribosyl)imidazole (N5-CAIR route)
Step 1 of 2: 5-(carboxyamino)imidazole ribonucleotide synthase (EC 6.3.4.18). Genes: purK (HNQ77_003565, A0A841K5R4)
  5-amino-1-(5-phospho-beta-D-ribosyl)imidazole + hydrogencarbonate + ATP = 5-carboxyamino-1-(5-phospho-D-ribosyl)imidazole + ADP + phosphate + 2 H(+) [RHEA:19317]
Step 2 of 2: 5-(carboxyamino)imidazole ribonucleotide mutase (EC 5.4.99.18). Genes: purE (HNQ77_003566, A0A841JY96)
  5-carboxyamino-1-(5-phospho-D-ribosyl)imidazole + H(+) = 5-amino-1-(5-phospho-D-ribosyl)imidazole-4-carboxylate [RHEA:13193]

Sub-pathway: 5-amino-1-(5-phospho-D-ribosyl)imidazole-4-carboxamide from 5-amino-1-(5-phospho-D-ribosyl)imidazole-4-carboxylate
Step 1 of 2: phosphoribosylaminoimidazolesuccinocarboxamide synthase (EC 6.3.2.6). Genes: purC (HNQ77_001889, A0A841JS04)
  5-amino-1-(5-phospho-D-ribosyl)imidazole-4-carboxylate + L-aspartate + ATP = (2S)-2-[5-amino-1-(5-phospho-beta-D-ribosyl)imidazole-4-carboxamido]succinate + ADP + phosphate + 2 H(+) [RHEA:22628]
Step 2 of 2: adenylosuccinate lyase (EC 4.3.2.2). Genes: HNQ77_002141 (A0A841JWU2)
  (2S)-2-[5-amino-1-(5-phospho-beta-D-ribosyl)imidazole-4-carboxamido]succinate = 5-amino-1-(5-phospho-beta-D-ribosyl)imidazole-4-carboxamide + fumarate [RHEA:23920]
  N(6)-(1,2-dicarboxyethyl)-AMP = fumarate + AMP [RHEA:16853]

Pathway: IMP biosynthesis via de novo pathway (purine metabolism) in Silvibacterium bohemicum.
